Vitamin B2 metabolism in Anaerotignum lactatifermentans DSM 14214
Subsystem of AGORA2 Anaerotignum lactatifermentans DSM 14214, a genome-scale metabolic model of Anaerotignum lactatifermentans DSM 14214, version 2.01. It holds 10 reactions and 9 genes.

1. 3,4-Dihydroxy-2-butanone-4-phosphate synthase, EC 4.1.99.12
   D-ribulose 5-phosphate(2-) -> 3,4-dihydroxy-2-butanone 4-phosphate + Formate + H+  (cytosol)
   Genes: BUB35_RS05885 and BUB35_RS05885

2. riboflavin synthase, EC 2.5.1.9
   4-(1-D-Ribitylamino)-5-aminouracil + 3,4-dihydroxy-2-butanone 4-phosphate -> 6,7-Dimethyl-8-(1-D-ribityl)lumazine + 2 H2O + phosphate  (cytosol)
   Genes: BUB35_RS05880

3. riboflavin synthase, EC 2.5.1.9
   2 6,7-Dimethyl-8-(1-D-ribityl)lumazine -> 4-(1-D-Ribitylamino)-5-aminouracil + Riboflavin  (cytosol)
   Genes: BUB35_RS05890

4. Riboflavin Kinase, EC 2.7.1.26
   ATP + Riboflavin -> ADP + FMN + H+  (cytosol)
   Genes: BUB35_RS07170 and BUB35_RS07170

5. FMN Adenylyltransferase, EC 2.7.7.2
   ATP + FMN + H+ -> FAD + Diphosphate  (cytosol)
   Genes: BUB35_RS07170 and BUB35_RS07170

6. GTP cyclohydrolase II, EC 3.5.4.25
   GTP + 3 H2O -> 2,5-Diamino-6-hydroxy-4-(5-phosphoribosylamino)-pyrimidine + Formate + 2 H+ + Diphosphate  (cytosol)
   Genes: BUB35_RS05885

7. diaminohydroxyphosphoribosylaminopyrimidine deaminase, EC 3.5.4.26
   2,5-Diamino-6-hydroxy-4-(5-phosphoribosylamino)-pyrimidine + H2O + H+ -> 5-Amino-6-(5-phosphoribosylamino)uracil + Ammonium  (cytosol)
   Genes: BUB35_RS05895 and BUB35_RS05895

8. 5-amino-6-(5-phosphoribosylamino)uracil reductase, EC 1.1.1.193
   5-Amino-6-(5-phosphoribosylamino)uracil + H+ + NADPH -> 5-Amino-6-(5-phosphoribitylamino)uracil + NADP+  (cytosol)
   Genes: BUB35_RS05895

9. GTP diphosphokinase, EC 2.7.6.5
   ATP + GTP -> AMP + Guanosine 3-diphosphate 5-triphosphate + H+  (cytosol)
   Genes: BUB35_RS06625 or (BUB35_RS14605 or BUB35_RS06940)

10. 5-Nucleotidase (dTMP), EC 3.1.3.35, 3.1.3.5, 3.1.3.89
   H2O + NMN -> phosphate + N-Ribosylnicotinamide  (cytosol)
   Genes: BUB35_RS13175

Genes: BUB35_RS05895, BUB35_RS05885, BUB35_RS07170, BUB35_RS06625, BUB35_RS14605, BUB35_RS06940, BUB35_RS13175, BUB35_RS05880, BUB35_RS05890